Organism: Legionella geestiana. Proteins placed by automatic annotation (unreviewed entries).

Sub-pathway: protein N(6)-(lipoyl)lysine from octanoyl-[acyl-carrier-protein]
Step 1 of 2: lipoyl(octanoyl) transferase (EC 2.3.1.181). Genes: lipB (Lgee_0254, A0A0W0U8K5)
  octanoyl-[ACP] + L-lysyl-[protein] = N(6)-octanoyl-L-lysyl-[protein] + holo-[ACP] + H(+) [RHEA:17665]
Step 2 of 2: lipoyl synthase (EC 2.8.1.8). Genes: lipA (Lgee_1609, A0A0W0TSC4)
  [[Fe-S] cluster scaffold protein carrying a second [4Fe-4S](2+) cluster] + N(6)-octanoyl-L-lysyl-[protein] + 2 oxidized [2Fe-2S]-[ferredoxin] + 2 S-adenosyl-L-methionine + 4 H(+) = [[Fe-S] cluster scaffold protein] + N(6)-[(R)-dihydrolipoyl]-L-lysyl-[protein] + 4 Fe(3+) + 2 hydrogen sulfide + 2 5'-deoxyadenosine + 2 L-methionine + 2 reduced [2Fe-2S]-[ferredoxin] [RHEA:16585]

Pathway: protein lipoylation via endogenous pathway (protein modification) in Legionella geestiana.
